Organism: Petunia axillaris
Source: MapMan bin assignment (PLAZA 5.0)

Genes assigned to this bin (1):
- Peaxi162Scf00207g00834

MapMan bin: DNA damage response > base excision repair (BER) > DNA repair protein (XRCC1)
Identifier: 14.5.7
Parent bin: DNA damage response > base excision repair (BER)
